Corynebacterium-Pseudopelargi (paromita98/RECONSTRUCTION-OF-GENOME-SCALE-METABOLIC-MODEL), a genome-scale metabolic model of Corynebacterium pseudopelargi: subsystems with one or two reactions (part 4 of 4)

1. O3-Acetyl-L-serine acetate-lyase (adding 3,4-dihydroxypyridin-1-yl), EC 2.5.1.52
   O-Acetyl-L-serine + 3,4-Dihydroxypyridine <=> 2 H+ + Acetate + 3-(3,4-Dihydroxypyridin-1-yl)-L-alanine  (cytosol)
Subsystem: mimosine biosynthesis

1. N-Acetylmuramoyl-Ala amidohydrolase, EC 3.5.1.28, 3.4.19.10
   H2O + N-Acetylmuramoyl-Ala <=> L-Alanine + N-Acetyl-D-muramoate  (cytosol)
   Genes: NZ_CP033898_1_2337842_2339008
Subsystem: peptidoglycan recycling II

1. N2-succinyl-L-ornithine:2-oxoglutarate 5-aminotransferase, EC 2.6.1.81
   2-Oxoglutarate + N2-Succinyl-L-ornithine <=> L-Glutamate + N-Succinyl-L-glutamate 5-semialdehyde  (cytosol)
   Genes: NZ_CP033898_1_1314435_1313278
Subsystem: L-arginine degradation II (AST pathway)

1. UDP-L-arabinose:indol-3-ylacetyl-myo-inositol L-arabinosyltransferase, EC 2.4.2.34
   UDP-L-arabinose + Indole-3-acetyl-myo-inositol <=> UDP + Indol-3-ylacetyl-myo-inositol L-arabinoside  (cytosol)
   Genes: NZ_CP033898_1_117846_118913
Subsystem: indole-3-acetate inactivation IX

1. 5,10-Methylenetetrahydromethanopterin:coenzyme-F420 oxidoreductase, EC 1.5.98.1
   H+ + Coenzyme F420 + 5,10-Methylenetetrahydromethanopterin <=> Reduced coenzyme F420 + 5,10-Methenyltetrahydromethanopterin  (cytosol)
   Genes: NZ_CP033898_1_67144_66029
Subsystem: factor 420 biosynthesis II (mycobacteria)

1. 5,10-Methylenetetrahydromethanopterin:coenzyme-F420 oxidoreductase, EC 1.5.98.1
   H+ + Coenzyme F420 + 5,10-Methylenetetrahydromethanopterin <=> Reduced coenzyme F420 + 5,10-Methenyltetrahydromethanopterin  (cytosol)
   Genes: NZ_CP033898_1_67144_66029
Subsystem: methyl-coenzyme M oxidation to CO2

1. 5,10-Methylenetetrahydromethanopterin:coenzyme-F420 oxidoreductase, EC 1.5.98.1
   H+ + Coenzyme F420 + 5,10-Methylenetetrahydromethanopterin <=> Reduced coenzyme F420 + 5,10-Methenyltetrahydromethanopterin  (cytosol)
   Genes: NZ_CP033898_1_67144_66029
Subsystem: PWY-8112

1. 5,10-Methylenetetrahydromethanopterin:coenzyme-F420 oxidoreductase, EC 1.5.98.1
   H+ + Coenzyme F420 + 5,10-Methylenetetrahydromethanopterin <=> Reduced coenzyme F420 + 5,10-Methenyltetrahydromethanopterin  (cytosol)
   Genes: NZ_CP033898_1_67144_66029
Subsystem: 3PG-factor 420 biosynthesis

1. 5,10-Methylenetetrahydromethanopterin:coenzyme-F420 oxidoreductase, EC 1.5.98.1
   H+ + Coenzyme F420 + 5,10-Methylenetetrahydromethanopterin <=> Reduced coenzyme F420 + 5,10-Methenyltetrahydromethanopterin  (cytosol)
   Genes: NZ_CP033898_1_67144_66029
Subsystem: methoxylated aromatic compound degradation II

1. 5,10-Methylenetetrahydromethanopterin:coenzyme-F420 oxidoreductase, EC 1.5.98.1
   H+ + Coenzyme F420 + 5,10-Methylenetetrahydromethanopterin <=> Reduced coenzyme F420 + 5,10-Methenyltetrahydromethanopterin  (cytosol)
   Genes: NZ_CP033898_1_67144_66029
Subsystem: F420-3-BIOSYN-ARCHAEA

1. (15S)-15-Hydroxy-5,8,11-cis-13-trans-icosatetraenoate:NAD+ 15-oxidoreductase, EC 1.1.1.232
   NAD + 15(S)-HETE <=> H+ + NADH + 15-OxoETE  (cytosol)
   Genes: NZ_CP033898_1_1219435_1220616
2. (15S)-15-Hydroxy-5,8,11-cis-13-trans-icosatetraenoate:NADP+ 15-oxidoreductase, EC 1.1.1.232
   NADP + 15(S)-HETE <=> H+ + NADPH + 15-OxoETE  (cytosol)
   Genes: NZ_CP033898_1_1219435_1220616
Subsystem: arachidonate metabolites biosynthesis

1. (15S)-15-Hydroxy-5,8,11-cis-13-trans-icosatetraenoate:NAD+ 15-oxidoreductase, EC 1.1.1.232
   NAD + 15(S)-HETE <=> H+ + NADH + 15-OxoETE  (cytosol)
   Genes: NZ_CP033898_1_1219435_1220616
2. (15S)-15-Hydroxy-5,8,11-cis-13-trans-icosatetraenoate:NADP+ 15-oxidoreductase, EC 1.1.1.232
   NADP + 15(S)-HETE <=> H+ + NADPH + 15-OxoETE  (cytosol)
   Genes: NZ_CP033898_1_1219435_1220616
Subsystem: PWY-8410

1. (15S)-15-Hydroxy-5,8,11-cis-13-trans-icosatetraenoate:NAD+ 15-oxidoreductase, EC 1.1.1.232
   NAD + 15(S)-HETE <=> H+ + NADH + 15-OxoETE  (cytosol)
   Genes: NZ_CP033898_1_1219435_1220616
2. (15S)-15-Hydroxy-5,8,11-cis-13-trans-icosatetraenoate:NADP+ 15-oxidoreductase, EC 1.1.1.232
   NADP + 15(S)-HETE <=> H+ + NADPH + 15-OxoETE  (cytosol)
   Genes: NZ_CP033898_1_1219435_1220616
Subsystem: PWY-8411

1. L-erythro-4-Hydroxyglutamate:NAD+ oxidoreductase, EC 1.2.1.88, 1.5.1.12
   2 H+ + NADH + 4-Hydroxy-L-glutamate <=> H2O + NAD + L-4-Hydroxyglutamatesemialdehyde  (cytosol)
   Genes: NZ_CP033898_1_149869_148412 or NZ_CP033898_1_1733882_1732407 or NZ_CP033898_1_1740708_1742099
2. proline oxidase, EC 1.5.1.2
   L-Proline + Ubiquinone-8 => H+ + 1-Pyrroline-5-carboxylate + Ubiquinol-8  (cytosol)
   Genes: NZ_CP033898_1_2120443_2119637
Subsystem: proline to cytochrome bo oxidase electron transfer

1. L-erythro-4-Hydroxyglutamate:NAD+ oxidoreductase, EC 1.2.1.88, 1.5.1.12
   2 H+ + NADH + 4-Hydroxy-L-glutamate <=> H2O + NAD + L-4-Hydroxyglutamatesemialdehyde  (cytosol)
   Genes: NZ_CP033898_1_149869_148412 or NZ_CP033898_1_1733882_1732407 or NZ_CP033898_1_1740708_1742099
2. proline oxidase, EC 1.5.1.2
   L-Proline + Ubiquinone-8 => H+ + 1-Pyrroline-5-carboxylate + Ubiquinol-8  (cytosol)
   Genes: NZ_CP033898_1_2120443_2119637
Subsystem: (5R)-carbapenem carboxylate biosynthesis

1. 6-Oxohexanoate:NADP oxidoreductase, EC 1.2.1.63
   H2O + NADP + 6-Oxohexanoate <=> 2 H+ + NADPH + Adipate  (cytosol)
   Genes: NZ_CP033898_1_149872_148388 or NZ_CP033898_1_1668525_1667101 or NZ_CP033898_1_1733882_1732407 or NZ_CP033898_1_1740693_1742147
Subsystem: nylon-6 oligomer degradation

1. Adenosyl cobinamide phosphate guanyltransferase, EC 2.7.7.62
   GTP + Adenosyl cobinamide phosphate <=> PPi + Adenosylcobinamide-GDP  (cytosol)
Subsystem: adenosylcobinamide-GDP salvage from assorted adenosylcobamides

1. 4-(hydroxymethyl)benzenesulfonate:NAD+ oxidoreductase, EC 1.1.1.257
   NAD + 4-Sulfobenzyl alcohol <=> H+ + NADH + 4-Sulfobenzaldehyde  (cytosol)
   Genes: NZ_CP033898_1_1668525_1667101 or NZ_CP033898_1_1733882_1732407
Subsystem: 4-toluenesulfonate degradation I

1. formaldehyde:NAD+ oxidoreductase (mycothiol-formylating), EC 1.1.1.306, 1.2.1.66
   NAD + Formaldehyde + Mycothiol <=> H+ + NADH + S-Formylmycothiol  (cytosol)
   Genes: NZ_CP033898_1_79014_77938
2. S-(hydroxymethyl)mycothiol:NAD+ oxidoreductase, EC 1.1.1.306, 1.2.1.66
   NAD + (1S,2R,3R,4S,5S,6R)-2,3,4,5,6-pentahydroxycyclohexyl 2-{[N-acetyl-S-(hydroxymethyl)-L-cysteinyl]amino}-2-deoxy-alpha-D-glucopyranoside <=> H+ + NADH + S-Formylmycothiol  (cytosol)
   Genes: NZ_CP033898_1_79014_77938
Subsystem: formaldehyde oxidation III (mycothiol-dependent)

1. formaldehyde:NAD+ oxidoreductase (mycothiol-formylating), EC 1.1.1.306, 1.2.1.66
   NAD + Formaldehyde + Mycothiol <=> H+ + NADH + S-Formylmycothiol  (cytosol)
   Genes: NZ_CP033898_1_79014_77938
2. S-(hydroxymethyl)mycothiol:NAD+ oxidoreductase, EC 1.1.1.306, 1.2.1.66
   NAD + (1S,2R,3R,4S,5S,6R)-2,3,4,5,6-pentahydroxycyclohexyl 2-{[N-acetyl-S-(hydroxymethyl)-L-cysteinyl]amino}-2-deoxy-alpha-D-glucopyranoside <=> H+ + NADH + S-Formylmycothiol  (cytosol)
   Genes: NZ_CP033898_1_79014_77938
Subsystem: formaldehyde oxidation V (bacillithiol-dependent)

1. 4-amino-4-deoxychorismate pyruvate-lyase, EC 4.1.3.38
   ADC => H+ + Pyruvate + ABEE  (cytosol)
   Genes: NZ_CP033898_1_422046_422936
Subsystem: 4-aminobenzoate biosynthesis II

1. N,N,N-trimethylamine,NADPH:oxygen oxidoreductase (N-oxide-forming), EC 1.14.13.8, 1.13.12.11
   O2 + NADH + (CH3)3N => H2O + NAD + (CH3)3NO  (cytosol)
   Genes: NZ_CP033898_1_432295_433353
Subsystem: trimethylamine degradation

1. N,N,N-trimethylamine,NADPH:oxygen oxidoreductase (N-oxide-forming), EC 1.14.13.8, 1.13.12.11
   O2 + NADH + (CH3)3N => H2O + NAD + (CH3)3NO  (cytosol)
   Genes: NZ_CP033898_1_432295_433353
Subsystem: PWY-8292

1. taurine:pyruvate aminotransferase, EC 2.6.1.77
   Pyruvate + Taurine <=> L-Alanine + Sulfoacetaldehyde  (cytosol)
Subsystem: taurine degradation I

1. mycothiol:NAD+ oxidoreductase, EC 1.8.1.15
   NAD + 2 Mycothiol <=> H+ + NADH + Mycothione  (cytosol)
   Genes: NZ_CP033898_1_934625_933270
2. mycothiol:NADP+ oxidoreductase, EC 1.8.1.15
   NADP + 2 Mycothiol <=> H+ + NADPH + Mycothione  (cytosol)
   Genes: NZ_CP033898_1_934625_933270
Subsystem: mycothiol oxidation

1. sulfoacetaldehyde:NAD+ oxidoreductase, EC 1.2.1.73
   H2O + NAD + Sulfoacetaldehyde <=> 2 H+ + NADH + Sulfoacetate  (cytosol)
   Genes: NZ_CP033898_1_1668525_1667101
Subsystem: sulfoacetaldehyde degradation II

1. (E)-octaprenyl-diphosphate:isopentenyl-diphosphate octaprenyltranstransferase, EC 2.5.1.85
   Isopentenyldiphosphate + Farnesylfarnesylgeraniol => PPi + H+ + Solanesyl diphosphate  (cytosol)
2. geranyl-diphosphate:isopentenyl-diphosphate transtransferase (adding 7 isopentenyl units), EC 2.5.1.84
   7 Isopentenyldiphosphate + Geranyldiphosphate => 7 PPi + 7 H+ + Solanesyl diphosphate  (cytosol)
Subsystem: nonaprenyl diphosphate biosynthesis I

1. (E)-octaprenyl-diphosphate:isopentenyl-diphosphate octaprenyltranstransferase, EC 2.5.1.85
   Isopentenyldiphosphate + Farnesylfarnesylgeraniol => PPi + H+ + Solanesyl diphosphate  (cytosol)
2. geranylgeranyl-diphosphate:isopentenyl-diphosphate transtransferase (adding 5 isopentenyl units), EC 2.5.1.85
   5 Isopentenyldiphosphate + Geranylgeranyl diphosphate => 5 PPi + 5 H+ + Solanesyl diphosphate  (cytosol)
   Genes: NZ_CP033898_1_2085836_2084859
Subsystem: nonaprenyl diphosphate biosynthesis II

1. Pyridoxal 5-phosphate synthase, EC 4.3.3.6
   L-Glutamine + Glyceraldehyde3-phosphate + D-Ribulose5-phosphate => 3 H2O + Phosphate + H+ + L-Glutamate + Pyridoxal phosphate  (cytosol)
   Genes: NZ_CP033898_1_2251956_2251042
Subsystem: pyridoxal 5'-phosphate biosynthesis II

1. Acetyl-CoA carbon-dioxide ligase, EC 2.1.3.15
   Acetyl-CoA + carboxybiotin => Malonyl-CoA + BIOT  (cytosol)
   Genes: NZ_CP033898_1_1851635_1853407 or NZ_CP033898_1_1857727_1856366
2. Acetyl-CoA:carbon-dioxide ligase (ADP-forming), EC 2.1.3.15
   Acetyl-CoA + Carboxybiotin-carboxyl-carrier protein => Malonyl-CoA + Holo-[carboxylase]  (cytosol)
   Genes: NZ_CP033898_1_1851635_1853407 or NZ_CP033898_1_1857727_1856366
Subsystem: candicidin biosynthesis

1. Malonyl-CoA:[acyl-carrier-protein] S-malonyltransferase, EC 2.3.1.85, 2.3.1.86
   Malonyl-CoA + ACP => CoA + Malonyl-acyl-carrierprotein-  (cytosol)
   Genes: NZ_CP033898_1_502691_511651
Subsystem: fatty acid biosynthesis (plant mitochondria)

1. Malonyl-CoA:[acyl-carrier-protein] S-malonyltransferase, EC 2.3.1.85, 2.3.1.86
   Malonyl-CoA + ACP => CoA + Malonyl-acyl-carrierprotein-  (cytosol)
   Genes: NZ_CP033898_1_502691_511651
Subsystem: mupirocin biosynthesis

1. Malonyl-CoA:[acyl-carrier-protein] S-malonyltransferase, EC 2.3.1.85, 2.3.1.86
   Malonyl-CoA + ACP => CoA + Malonyl-acyl-carrierprotein-  (cytosol)
   Genes: NZ_CP033898_1_502691_511651
Subsystem: bryostatin biosynthesis

1. Malonyl-CoA:[acyl-carrier-protein] S-malonyltransferase, EC 2.3.1.85, 2.3.1.86
   Malonyl-CoA + ACP => CoA + Malonyl-acyl-carrierprotein-  (cytosol)
   Genes: NZ_CP033898_1_502691_511651
Subsystem: pederin biosynthesis

1. Malonyl-CoA:[acyl-carrier-protein] S-malonyltransferase, EC 2.3.1.85, 2.3.1.86
   Malonyl-CoA + ACP => CoA + Malonyl-acyl-carrierprotein-  (cytosol)
   Genes: NZ_CP033898_1_502691_511651
Subsystem: PWY-8438

1. L-Glutamate:ferredoxin oxidoreductase (transaminating), EC 1.4.7.1
   2 H+ + 2-Oxoglutarate + L-Glutamine + 2 Reducedferredoxin => 2 L-Glutamate + 2 Oxidizedferredoxin  (cytosol)
   Genes: NZ_CP033898_1_755341_750749
Subsystem: L-glutamate biosynthesis V

1. Acyl-CoA hydrolase, EC 3.1.2.20
   H2O + Acyl-CoA => 2 H+ + CoA + Carboxylic acid  (cytosol)
Subsystem: 2-oxobutanoate degradation II

1. Acyl-CoA hydrolase, EC 3.1.2.20
   H2O + Acyl-CoA => 2 H+ + CoA + Carboxylic acid  (cytosol)
2. MGDG specific palmitate delta-7 desaturase  [SP:A8J015_CHLRE], EC 1.14.19.1
   2 H+ + O2 + strcoa + 2 Ferrocytochrome b5 => 2 H2O + Oleoyl-CoA + 2 Ferricytochrome b5  (cytosol)
   Genes: NZ_CP033898_1_1801891_1800695
Subsystem: palmitoleate biosynthesis IV (fungi and animals)

1. Acyl-CoA hydrolase, EC 3.1.2.20
   H2O + Acyl-CoA => 2 H+ + CoA + Carboxylic acid  (cytosol)
Subsystem: acyl-CoA hydrolysis

1. Acyl-CoA hydrolase, EC 3.1.2.20
   H2O + Acyl-CoA => 2 H+ + CoA + Carboxylic acid  (cytosol)
Subsystem: firefly bioluminescence

1. Ammonia:ferredoxin oxidoreductase, EC 1.7.7.1
   8 H+ + Nitrite + 6 Reducedferredoxin => 2 H2O + NH3 + 6 Oxidizedferredoxin  (cytosol)
   Genes: NZ_CP033898_1_235470_237134
Subsystem: nitrate reduction II (assimilatory)

1. Ammonia:ferredoxin oxidoreductase, EC 1.7.7.1
   8 H+ + Nitrite + 6 Reducedferredoxin => 2 H2O + NH3 + 6 Oxidizedferredoxin  (cytosol)
   Genes: NZ_CP033898_1_235470_237134
Subsystem: nitrate reduction VI (assimilatory)

1. GDPmannose:dolichyl-phosphate O-beta-D-mannosyltransferase, EC 2.4.1.83
   GDP-mannose + Dolichyl phosphate <=> GDP + Dolichyl phosphate D-mannose  (cytosol)
   Genes: NZ_CP033898_1_1231531_1232286
Subsystem: protein N-glycosylation initial phase (eukaryotic)

1. GDPmannose:dolichyl-phosphate O-beta-D-mannosyltransferase, EC 2.4.1.83
   GDP-mannose + Dolichyl phosphate <=> GDP + Dolichyl phosphate D-mannose  (cytosol)
   Genes: NZ_CP033898_1_1231531_1232286
Subsystem: protein N-glycosylation (Haloferax volcanii)

1. Ferredoxin:NADP+ oxidoreductase, EC 1.18.1.2, 1.6.7.1
   H+ + NADP + 2 Reducedferredoxin => NADPH + 2 Oxidizedferredoxin  (cytosol)
   Genes: NZ_CP033898_1_235162_233843 or NZ_CP033898_1_289260_287941
Subsystem: photosynthesis light reactions

1. [Acyl-carrier-protein] 4'-pantetheine-phosphohydrolase, EC 3.1.4.14
   H2O + ACP => H+ + Phosphopantetheine + apo-ACP  (cytosol)
   Genes: NZ_CP033898_1_980316_981158
2. CoA:apo-[acyl-carrier-protein] pantetheinephosphotransferase, EC 2.7.8.7
   CoA + apo-ACP <=> H+ + Adenosine 3-5-bisphosphate + ACP  (cytosol)
Subsystem: acyl carrier protein metabolism

1. CoA:apo-[acyl-carrier-protein] pantetheinephosphotransferase, EC 2.7.8.7
   CoA + apo-ACP <=> H+ + Adenosine 3-5-bisphosphate + ACP  (cytosol)
Subsystem: acyl carrier protein activation

1. CoA:apo-[acyl-carrier-protein] pantetheinephosphotransferase, EC 2.7.8.7
   CoA + apo-ACP <=> H+ + Adenosine 3-5-bisphosphate + ACP  (cytosol)
Subsystem: petrobactin biosynthesis

1. CDPdiacylglycerol:myo-inositol 3-phosphatidyltransferase, EC 2.7.8.11
   L-Inositol + CDP-diacylglycerol => H+ + CMP + 1-Phosphatidyl-myo-inositol  (cytosol)
Subsystem: D-myo-inositol (1,4,5)-trisphosphate biosynthesis

1. CDPdiacylglycerol:myo-inositol 3-phosphatidyltransferase, EC 2.7.8.11
   L-Inositol + CDP-diacylglycerol => H+ + CMP + 1-Phosphatidyl-myo-inositol  (cytosol)
Subsystem: 3-phosphoinositide biosynthesis

1. CDPdiacylglycerol:myo-inositol 3-phosphatidyltransferase, EC 2.7.8.11
   L-Inositol + CDP-diacylglycerol => H+ + CMP + 1-Phosphatidyl-myo-inositol  (cytosol)
Subsystem: phosphatidylinositol biosynthesis II (eukaryotes)

1. NADH:ubiquinone oxidoreductase, EC 1.6.5.9
   H+ + NADH + Q => NAD + QH2  (cytosol)
Subsystem: NADH to cytochrome bo oxidase electron transfer II

1. NADH:ubiquinone oxidoreductase, EC 1.6.5.9
   H+ + NADH + Q => NAD + QH2  (cytosol)
Subsystem: NADH to cytochrome bd oxidase electron transfer II

1. NADH:ubiquinone oxidoreductase, EC 1.6.5.9
   H+ + NADH + Q => NAD + QH2  (cytosol)
2. NarA, EC 1.7.5.1
   Nitrate + Ubiquinol-8 => H2O + Nitrite + Ubiquinone-8  (cytosol)
   Genes: NZ_CP033898_1_1452997_1456650 and NZ_CP033898_1_1456674_1458083
Subsystem: nitrate reduction VIIIb (dissimilatory)

1. NADH:ubiquinone oxidoreductase, EC 1.6.5.9
   H+ + NADH + Q => NAD + QH2  (cytosol)
Subsystem: menaquinol-4 biosynthesis II

1. MGDG specific palmitate delta-7 desaturase  [SP:A8J015_CHLRE], EC 1.14.19.1
   2 H+ + O2 + strcoa + 2 Ferrocytochrome b5 => 2 H2O + Oleoyl-CoA + 2 Ferricytochrome b5  (cytosol)
   Genes: NZ_CP033898_1_1801891_1800695
Subsystem: sorgoleone biosynthesis

1. L-Serine:tRNA(Ser) ligase (AMP-forming), EC 6.1.1.11
   ATP + L-Serine + tRNA(Ser) <=> PPi + 2 H+ + AMP + L-Seryl-tRNA(Ser)  (cytosol)
   Genes: NZ_CP033898_1_162073_163323
Subsystem: L-selenocysteine biosynthesis I (bacteria)

1. L-Serine:tRNA(Ser) ligase (AMP-forming), EC 6.1.1.11
   ATP + L-Serine + tRNA(Ser) <=> PPi + 2 H+ + AMP + L-Seryl-tRNA(Ser)  (cytosol)
   Genes: NZ_CP033898_1_162073_163323
Subsystem: L-selenocysteine biosynthesis II (archaea and eukaryotes)

1. tRNA-guanine:queuine tRNA-ribosyltransferase, EC 2.4.2.29
   Base Q + tRNA guanine <=> H+ + Guanine + tRNA queuine  (cytosol)
   Genes: NZ_CP033898_1_2242894_2241719
Subsystem: queuosine biosynthesis

1. tRNA-guanine:queuine tRNA-ribosyltransferase, EC 2.4.2.29
   Base Q + tRNA guanine <=> H+ + Guanine + tRNA queuine  (cytosol)
   Genes: NZ_CP033898_1_2242894_2241719
Subsystem: queuosine biosynthesis III (queuosine salvage)

1. hydrogen:N5,N10-methenyltetraydromethanopterin oxidoreductase, EC 1.12.98.2
   5,10-Methenyltetrahydromethanopterin + H2 <=> H+ + 5,10-Methylenetetrahydromethanopterin  (cytosol)
   Genes: NZ_CP033898_1_959095_959940
Subsystem: methanogenesis from H2 and CO2

1. hydrogen:N5,N10-methenyltetraydromethanopterin oxidoreductase, EC 1.12.98.2
   5,10-Methenyltetrahydromethanopterin + H2 <=> H+ + 5,10-Methylenetetrahydromethanopterin  (cytosol)
   Genes: NZ_CP033898_1_959095_959940
Subsystem: reductive acetyl coenzyme A pathway II (autotrophic methanogens)

1. octanoyl-[acp]:protein N6-octanoyltransferase, EC 2.3.1.181
   Octanoyl-ACP + Apoprotein => H+ + ACP + Protein N6-(octanoyl)lysine  (cytosol)
   Genes: NZ_CP033898_1_765430_764681
Subsystem: PWY0-501-1

1. octanoyl-[acp]:protein N6-octanoyltransferase, EC 2.3.1.181
   Octanoyl-ACP + Apoprotein => H+ + ACP + Protein N6-(octanoyl)lysine  (cytosol)
   Genes: NZ_CP033898_1_765430_764681
Subsystem: lipoate biosynthesis and incorporation I

1. octanoyl-[acp]:protein N6-octanoyltransferase, EC 2.3.1.181
   Octanoyl-ACP + Apoprotein => H+ + ACP + Protein N6-(octanoyl)lysine  (cytosol)
   Genes: NZ_CP033898_1_765430_764681
Subsystem: lipoate biosynthesis and incorporation III (Bacillus)

1. octanoyl-[acp]:protein N6-octanoyltransferase, EC 2.3.1.181
   Octanoyl-ACP + Apoprotein => H+ + ACP + Protein N6-(octanoyl)lysine  (cytosol)
   Genes: NZ_CP033898_1_765430_764681
Subsystem: lipoate biosynthesis and incorporation (yeast)

1. 1,4-dihydroxy-2-naphthoate octaprenyltransferase, EC 2.5.1.74
   1-4-Dihydroxy-2-naphthoate + Farnesylfarnesylgeraniol => PPi + CO2 + 2-Demethylmenaquinol 8  (cytosol)
2. 1-4-dihydroxy-2-naphthoate-hexaprenyltransferase, EC 2.5.1.74
   1-4-Dihydroxy-2-naphthoate + all-trans-Hexaprenyl diphosphate => PPi + CO2 + 2-[(2E,6E,10E,14E,18E)-3,7,11,15,19,23-hexamethyltetracosa-2,6,10,14,18,22-hexaen-1-yl]naphthalene-1,4-diol  (cytosol)
Subsystem: demethylmenaquinol-9 biosynthesis

1. 1,4-dihydroxy-2-naphthoate octaprenyltransferase, EC 2.5.1.74
   1-4-Dihydroxy-2-naphthoate + Farnesylfarnesylgeraniol => PPi + CO2 + 2-Demethylmenaquinol 8  (cytosol)
2. 1-4-dihydroxy-2-naphthoate-hexaprenyltransferase, EC 2.5.1.74
   1-4-Dihydroxy-2-naphthoate + all-trans-Hexaprenyl diphosphate => PPi + CO2 + 2-[(2E,6E,10E,14E,18E)-3,7,11,15,19,23-hexamethyltetracosa-2,6,10,14,18,22-hexaen-1-yl]naphthalene-1,4-diol  (cytosol)
Subsystem: demethylmenaquinol-8 biosynthesis I

1. 1,4-dihydroxy-2-naphthoate octaprenyltransferase, EC 2.5.1.74
   1-4-Dihydroxy-2-naphthoate + Farnesylfarnesylgeraniol => PPi + CO2 + 2-Demethylmenaquinol 8  (cytosol)
2. 1-4-dihydroxy-2-naphthoate-hexaprenyltransferase, EC 2.5.1.74
   1-4-Dihydroxy-2-naphthoate + all-trans-Hexaprenyl diphosphate => PPi + CO2 + 2-[(2E,6E,10E,14E,18E)-3,7,11,15,19,23-hexamethyltetracosa-2,6,10,14,18,22-hexaen-1-yl]naphthalene-1,4-diol  (cytosol)
Subsystem: demethylmenaquinol-6 biosynthesis I

1. 1,4-dihydroxy-2-naphthoate octaprenyltransferase, EC 2.5.1.74
   1-4-Dihydroxy-2-naphthoate + Farnesylfarnesylgeraniol => PPi + CO2 + 2-Demethylmenaquinol 8  (cytosol)
2. 1-4-dihydroxy-2-naphthoate-hexaprenyltransferase, EC 2.5.1.74
   1-4-Dihydroxy-2-naphthoate + all-trans-Hexaprenyl diphosphate => PPi + CO2 + 2-[(2E,6E,10E,14E,18E)-3,7,11,15,19,23-hexamethyltetracosa-2,6,10,14,18,22-hexaen-1-yl]naphthalene-1,4-diol  (cytosol)
Subsystem: demethylmenaquinol-4 biosynthesis

1. 1,4-alpha-glucan branching enzyme (glycogen -> bglycogen), EC 2.4.1.18
   branching glycogen => Glycogen  (cytosol)
   Genes: NZ_CP033898_1_1422035_1424182
2. 1,4-alpha-glucan branching enzyme, EC 2.4.1.18
   Amylose <=> Glycogen  (cytosol)
   Genes: NZ_CP033898_1_1422035_1424182
Subsystem: glycogen biosynthesis II (from UDP-D-Glucose)

1. (2E,6E)-farnesyl-diphosphate:isopentenyl-diphosphate farnesyltranstransferase (adding 5 isopentenyl units), EC 2.5.1.90
   5 Isopentenyldiphosphate + Farnesyldiphosphate => 5 PPi + 5 H+ + Farnesylfarnesylgeraniol  (cytosol)
Subsystem: octaprenyl diphosphate biosynthesis

1. pyruvic (cytochrome b1) dehydrogenase, EC 1.2.5.1, 1.2.2.2
   H2O + Pyruvate + Ubiquinone-8 => CO2 + Acetate + Ubiquinol-8  (cytosol)
   Genes: NZ_CP033898_1_1387428_1385692 or NZ_CP033898_1_2255302_2253593 or NZ_CP033898_1_376674_378386
Subsystem: pyruvate to cytochrome bo oxidase electron transfer

1. pyruvic (cytochrome b1) dehydrogenase, EC 1.2.5.1, 1.2.2.2
   H2O + Pyruvate + Ubiquinone-8 => CO2 + Acetate + Ubiquinol-8  (cytosol)
   Genes: NZ_CP033898_1_1387428_1385692 or NZ_CP033898_1_2255302_2253593 or NZ_CP033898_1_376674_378386
Subsystem: pyruvate to cytochrome bd oxidase electron transfer

1. acetyl-CoA:acetoin O-acetyltransferase, EC 2.3.1.190
   NAD + CoA + ACTN => H+ + NADH + Acetyl-CoA + Acetaldehyde  (cytosol)
   Genes: NZ_CP033898_1_2145907_2144501 or NZ_CP033898_1_721356_718723
Subsystem: acetoin degradation

1. (2E,6E)-farnesyl-diphosphate:isopentenyl-diphosphate farnesyltranstransferase (adding 7 isopentenyl units), EC 2.5.1.91
   7 Isopentenyldiphosphate + Farnesyldiphosphate => 7 PPi + 7 H+ + all trans Decaprenyl diphosphate  (cytosol)
Subsystem: all-trans-decaprenyl diphosphate biosynthesis

1. (2E,6E)-farnesyl-diphosphate:isopentenyl-diphosphate farnesyltranstransferase (adding 7 isopentenyl units), EC 2.5.1.91
   7 Isopentenyldiphosphate + Farnesyldiphosphate => 7 PPi + 7 H+ + all trans Decaprenyl diphosphate  (cytosol)
Subsystem: ubiquinol-10 biosynthesis (eukaryotic)

1. maltooligosyltrehalose trehalohydrolase, EC 3.2.1.141
   H2O + maltooligosyltrehalose => TRHL + Maltopentaose  (cytosol)
   Genes: NZ_CP033898_1_844826_843309
2. debranching enzyme, glycogen α-1,6-glucanohydrolase, EC 3.2.1.68
   H2O + Glycogen => Maltose + Amylotriose  (extracellular space)
   Genes: NZ_CP033898_1_854205_852115
Subsystem: trehalose biosynthesis V

1. NarA, EC 1.7.5.1
   Nitrate + Ubiquinol-8 => H2O + Nitrite + Ubiquinone-8  (cytosol)
   Genes: NZ_CP033898_1_1452997_1456650 and NZ_CP033898_1_1456674_1458083
Subsystem: nitrate reduction I (denitrification)

1. NarA, EC 1.7.5.1
   Nitrate + Ubiquinol-8 => H2O + Nitrite + Ubiquinone-8  (cytosol)
   Genes: NZ_CP033898_1_1452997_1456650 and NZ_CP033898_1_1456674_1458083
Subsystem: nitrate reduction III (dissimilatory)

1. NarA, EC 1.7.5.1
   Nitrate + Ubiquinol-8 => H2O + Nitrite + Ubiquinone-8  (cytosol)
   Genes: NZ_CP033898_1_1452997_1456650 and NZ_CP033898_1_1456674_1458083
Subsystem: nitrate reduction VIII (dissimilatory)

1. NarA, EC 1.7.5.1
   Nitrate + Ubiquinol-8 => H2O + Nitrite + Ubiquinone-8  (cytosol)
   Genes: NZ_CP033898_1_1452997_1456650 and NZ_CP033898_1_1456674_1458083
Subsystem: nitrate reduction VII (denitrification)

1. spermidine:oxygen oxidoreductase (spermidine-forming), EC 1.5.3.17, 1.5.3.16
   H2O + O2 + Spermine => H2O2 + 3-Aminopropanal + Spermidine  (cytosol)
2. Polyamine oxidase, EC 1.5.3.17, 1.5.3.16
   H2O + O2 + N1-Acetylspermine => H2O2 + 3-Aminopropanal + N1-Acetylspermidine  (cytosol)
Subsystem: spermine and spermidine degradation I

1. spermidine:oxygen oxidoreductase (spermidine-forming), EC 1.5.3.17, 1.5.3.16
   H2O + O2 + Spermine => H2O2 + 3-Aminopropanal + Spermidine  (cytosol)
2. Polyamine oxidase, EC 1.5.3.17, 1.5.3.16
   H2O + O2 + N1-Acetylspermine => H2O2 + 3-Aminopropanal + N1-Acetylspermidine  (cytosol)
Subsystem: spermine and spermidine degradation III

1. (2E,6E)-farnesyl-diphosphate:isopentenyl-diphosphate farnesyltranstransferase (adding 3 isopentenyl units), EC 2.5.1.83
   3 Isopentenyldiphosphate + Farnesyldiphosphate => 3 PPi + 3 H+ + all-trans-Hexaprenyl diphosphate  (cytosol)
Subsystem: hexaprenyl diphosphate biosynthesis

1. L-methionine:2-oxo-acid aminotransferase, EC 2.6.1.88
   L-Methionine + 2-Oxo acid <=> H+ + 4-methylthio 2-oxobutyrate + L-Amino acid  (cytosol)
   Genes: NZ_CP033898_1_1714873_1715997
Subsystem: L-homomethionine biosynthesis

1. L-methionine:2-oxo-acid aminotransferase, EC 2.6.1.88
   L-Methionine + 2-Oxo acid <=> H+ + 4-methylthio 2-oxobutyrate + L-Amino acid  (cytosol)
   Genes: NZ_CP033898_1_1714873_1715997
Subsystem: dimethylsulfoniopropanoate biosynthesis III (algae and phytoplankton)

1. D-4-Hydroxy-2-oxoglutarate glyoxylate-lyase, EC 4.1.1.112, 4.1.1.3, 7.2.4.2
   (2R)-2-hydroxy-4-oxopentanedioate <=> Pyruvate + Glyoxalate  (cytosol)
   Genes: NZ_CP033898_1_1766425_1764956 or NZ_CP033898_1_1857706_1854335
Subsystem: Entner-Doudoroff shunt

1. D-4-Hydroxy-2-oxoglutarate glyoxylate-lyase, EC 4.1.1.112, 4.1.1.3, 7.2.4.2
   (2R)-2-hydroxy-4-oxopentanedioate <=> Pyruvate + Glyoxalate  (cytosol)
   Genes: NZ_CP033898_1_1766425_1764956 or NZ_CP033898_1_1857706_1854335
Subsystem: D-galacturonate degradation I

1. D-4-Hydroxy-2-oxoglutarate glyoxylate-lyase, EC 4.1.1.112, 4.1.1.3, 7.2.4.2
   (2R)-2-hydroxy-4-oxopentanedioate <=> Pyruvate + Glyoxalate  (cytosol)
   Genes: NZ_CP033898_1_1766425_1764956 or NZ_CP033898_1_1857706_1854335
Subsystem: 4-deoxy-L-threo-hex-4-enopyranuronate degradation

1. D-4-Hydroxy-2-oxoglutarate glyoxylate-lyase, EC 4.1.1.112, 4.1.1.3, 7.2.4.2
   (2R)-2-hydroxy-4-oxopentanedioate <=> Pyruvate + Glyoxalate  (cytosol)
   Genes: NZ_CP033898_1_1766425_1764956 or NZ_CP033898_1_1857706_1854335
Subsystem: D-fructuronate degradation

1. D-4-Hydroxy-2-oxoglutarate glyoxylate-lyase, EC 4.1.1.112, 4.1.1.3, 7.2.4.2
   (2R)-2-hydroxy-4-oxopentanedioate <=> Pyruvate + Glyoxalate  (cytosol)
   Genes: NZ_CP033898_1_1766425_1764956 or NZ_CP033898_1_1857706_1854335
Subsystem: D-glucosaminate degradation

1. D-4-Hydroxy-2-oxoglutarate glyoxylate-lyase, EC 4.1.1.112, 4.1.1.3, 7.2.4.2
   (2R)-2-hydroxy-4-oxopentanedioate <=> Pyruvate + Glyoxalate  (cytosol)
   Genes: NZ_CP033898_1_1766425_1764956 or NZ_CP033898_1_1857706_1854335
Subsystem: 3,6-anhydro-alpha-L-galactopyranose degradation

1. 3-hydroxypropionate:NADP+ oxidoreductase, EC 1.1.1.298
   H+ + NADPH + 3-Oxopropanoate => NADP + Hydracrylic acid  (cytosol)
Subsystem: uracil degradation III

1. alpha-D-glucosyl-3-phospho-D-glycerate phosphohydrolase, EC 3.1.3.85
   H2O + (2R)-2-(alpha-D-Glucopyranosyloxy)-3-(phosphonooxy)propanoate => Phosphate + (2R)-2-(alpha-D-glucopyranosyloxy)-3-hydroxypropanoate  (cytosol)
Subsystem: glucosylglycerate biosynthesis I

1. ADP-ribose 1''-phosphate phosphohydrolase, EC 3.1.3.84
   H2O + ADP ribose 1''-phosphate => Phosphate + ADPribose  (cytosol)
Subsystem: tRNA splicing I

1. RXN-8807, EC 2.8.3.18
   Acetyl-CoA + Succinate <=> Acetate + Succinyl-CoA  (cytosol)
   Genes: NZ_CP033898_1_435936_437432
Subsystem: acetate formation from acetyl-CoA (succinate)

1. RXN-9787, EC 2.8.1.7
   L-Cysteine + a [ThiI sulfur-carrier protein]-L-cysteine => L-Alanine + a ThiI persulfide  (cytosol)
   Genes: NZ_CP033898_1_1159443_1160648
2. RXN-9788, EC 2.8.1.7
   2 Reducedferredoxin + a ThiI persulfide + Adenylated-ThiS-Proteins => AMP + 2 Oxidizedferredoxin + a [ThiI sulfur-carrier protein]-L-cysteine + C-terminal Gly-NH-CH(2)-C(O)SH residue  (cytosol)
   Genes: NZ_CP033898_1_1159443_1160648
Subsystem: L-alanine biosynthesis III

1. RXN-9787, EC 2.8.1.7
   L-Cysteine + a [ThiI sulfur-carrier protein]-L-cysteine => L-Alanine + a ThiI persulfide  (cytosol)
   Genes: NZ_CP033898_1_1159443_1160648
2. RXN-9788, EC 2.8.1.7
   2 Reducedferredoxin + a ThiI persulfide + Adenylated-ThiS-Proteins => AMP + 2 Oxidizedferredoxin + a [ThiI sulfur-carrier protein]-L-cysteine + C-terminal Gly-NH-CH(2)-C(O)SH residue  (cytosol)
   Genes: NZ_CP033898_1_1159443_1160648
Subsystem: molybdopterin biosynthesis

1. RXN-9787, EC 2.8.1.7
   L-Cysteine + a [ThiI sulfur-carrier protein]-L-cysteine => L-Alanine + a ThiI persulfide  (cytosol)
   Genes: NZ_CP033898_1_1159443_1160648
2. RXN-9788, EC 2.8.1.7
   2 Reducedferredoxin + a ThiI persulfide + Adenylated-ThiS-Proteins => AMP + 2 Oxidizedferredoxin + a [ThiI sulfur-carrier protein]-L-cysteine + C-terminal Gly-NH-CH(2)-C(O)SH residue  (cytosol)
   Genes: NZ_CP033898_1_1159443_1160648
Subsystem: [2Fe-2S] iron-sulfur cluster biosynthesis

1. RXN-9787, EC 2.8.1.7
   L-Cysteine + a [ThiI sulfur-carrier protein]-L-cysteine => L-Alanine + a ThiI persulfide  (cytosol)
   Genes: NZ_CP033898_1_1159443_1160648
2. RXN-9788, EC 2.8.1.7
   2 Reducedferredoxin + a ThiI persulfide + Adenylated-ThiS-Proteins => AMP + 2 Oxidizedferredoxin + a [ThiI sulfur-carrier protein]-L-cysteine + C-terminal Gly-NH-CH(2)-C(O)SH residue  (cytosol)
   Genes: NZ_CP033898_1_1159443_1160648
Subsystem: tRNA-uridine 2-thiolation and selenation (bacteria)

1. RXN-9787, EC 2.8.1.7
   L-Cysteine + a [ThiI sulfur-carrier protein]-L-cysteine => L-Alanine + a ThiI persulfide  (cytosol)
   Genes: NZ_CP033898_1_1159443_1160648
2. RXN-9788, EC 2.8.1.7
   2 Reducedferredoxin + a ThiI persulfide + Adenylated-ThiS-Proteins => AMP + 2 Oxidizedferredoxin + a [ThiI sulfur-carrier protein]-L-cysteine + C-terminal Gly-NH-CH(2)-C(O)SH residue  (cytosol)
   Genes: NZ_CP033898_1_1159443_1160648
Subsystem: bis(guanylyl molybdopterin) cofactor sulfurylation

1. RXN-9787, EC 2.8.1.7
   L-Cysteine + a [ThiI sulfur-carrier protein]-L-cysteine => L-Alanine + a ThiI persulfide  (cytosol)
   Genes: NZ_CP033898_1_1159443_1160648
2. RXN-9788, EC 2.8.1.7
   2 Reducedferredoxin + a ThiI persulfide + Adenylated-ThiS-Proteins => AMP + 2 Oxidizedferredoxin + a [ThiI sulfur-carrier protein]-L-cysteine + C-terminal Gly-NH-CH(2)-C(O)SH residue  (cytosol)
   Genes: NZ_CP033898_1_1159443_1160648
Subsystem: cytidylyl molybdenum cofactor sulfurylation

1. 5-hydroxybenzimidazole synthase, EC 4.1.99.23
   NADH + S-Adenosyl-L-methionine + AIR => Phosphate + H+ + NH3 + NAD + L-Methionine + Formate + 5'-Deoxyadenosine + 5-hydroxybenzimidazole  (cytosol)
   Genes: NZ_CP033898_1_63279_64928
Subsystem: 5,6-dimethylbenzimidazole biosynthesis II (anaerobic)

1. 5-hydroxybenzimidazole synthase, EC 4.1.99.23
   NADH + S-Adenosyl-L-methionine + AIR => Phosphate + H+ + NH3 + NAD + L-Methionine + Formate + 5'-Deoxyadenosine + 5-hydroxybenzimidazole  (cytosol)
   Genes: NZ_CP033898_1_63279_64928
Subsystem: PWY-8095

1. 5-hydroxybenzimidazole synthase, EC 4.1.99.23
   NADH + S-Adenosyl-L-methionine + AIR => Phosphate + H+ + NH3 + NAD + L-Methionine + Formate + 5'-Deoxyadenosine + 5-hydroxybenzimidazole  (cytosol)
   Genes: NZ_CP033898_1_63279_64928
Subsystem: PWY-8096

1. 5-hydroxybenzimidazole synthase, EC 4.1.99.23
   NADH + S-Adenosyl-L-methionine + AIR => Phosphate + H+ + NH3 + NAD + L-Methionine + Formate + 5'-Deoxyadenosine + 5-hydroxybenzimidazole  (cytosol)
   Genes: NZ_CP033898_1_63279_64928
Subsystem: PWY-8097

1. 3beta-hydroxycholanate 3-dehydrogenase (NAD+) forming isoLCA, EC 1.1.1.391
   NAD + Isolithocholate <=> H+ + NADH + 3-Oxo-5beta-cholanate  (cytosol)
   Genes: NZ_CP033898_1_1696343_1695543
2. 3beta-hydroxycholanate 3-dehydrogenase (NAD+) forming isoDCA, EC 1.1.1.391
   NAD + 3beta,12alpha-dihydroxy-5beta-cholan-24-oate <=> H+ + NADH + (5beta,12alpha)-12-hydroxy-3-oxocholan-24-oate  (cytosol)
   Genes: NZ_CP033898_1_1696343_1695543
Subsystem: brassinolide biosynthesis II

1. 3beta-hydroxycholanate 3-dehydrogenase (NAD+) forming isoLCA, EC 1.1.1.391
   NAD + Isolithocholate <=> H+ + NADH + 3-Oxo-5beta-cholanate  (cytosol)
   Genes: NZ_CP033898_1_1696343_1695543
2. 3beta-hydroxycholanate 3-dehydrogenase (NAD+) forming isoDCA, EC 1.1.1.391
   NAD + 3beta,12alpha-dihydroxy-5beta-cholan-24-oate <=> H+ + NADH + (5beta,12alpha)-12-hydroxy-3-oxocholan-24-oate  (cytosol)
   Genes: NZ_CP033898_1_1696343_1695543
Subsystem: brassinolide biosynthesis I

1. 3beta-hydroxycholanate 3-dehydrogenase (NAD+) forming isoLCA, EC 1.1.1.391
   NAD + Isolithocholate <=> H+ + NADH + 3-Oxo-5beta-cholanate  (cytosol)
   Genes: NZ_CP033898_1_1696343_1695543
2. 3beta-hydroxycholanate 3-dehydrogenase (NAD+) forming isoDCA, EC 1.1.1.391
   NAD + 3beta,12alpha-dihydroxy-5beta-cholan-24-oate <=> H+ + NADH + (5beta,12alpha)-12-hydroxy-3-oxocholan-24-oate  (cytosol)
   Genes: NZ_CP033898_1_1696343_1695543
Subsystem: ISOBILE-BIOSYN

1. LDH-Etf complex (electron bifurcating), EC 1.3.1.110
   2 NAD + L-Lactate + 2 Reducedferredoxin => Pyruvate + 2 NADH + 2 Oxidizedferredoxin  (cytosol)
2. LDH-Etf complex (electron bifurcating), EC 1.3.1.110
   2 NAD + D-Lactate + 2 Reducedferredoxin => Pyruvate + 2 NADH + 2 Oxidizedferredoxin  (cytosol)
Subsystem: LDH-ETF-PWY